L-cysteine biosynthesis in Steroidobacter agaridevorans

Class: Amino-acid biosynthesis. Proteins placed by automatic annotation (unreviewed entries).

Sub-pathway: L-cysteine from L-serine
Step 1 of 2. Genes: metX (GCM10011487_23790, A0A829YAR1)
  succinyl-CoA + L-serine = O-succinyl-L-serine + CoA [RHEA:52820]
